L-threonine degradation via propanoate pathway in Clostridium kluyveri DSM 555

Class: Amino-acid degradation. Proteins placed by automatic annotation (unreviewed entries).

Sub-pathway: propanoate from L-threonine
Step 1 of 4: threonine ammonia-lyase (EC 4.3.1.19). Genes: ilvE1 (CKL_0426, A5N599)
  L-threonine = 2-oxobutanoate + NH4(+) [RHEA:22108]
